Fe-Mo cofactor biosynthesis in Victivallis vadensis

Class: Cofactor biosynthesis. Proteins placed by automatic annotation (unreviewed entries).

Other members. Genes: C8D82_10745 (A0A2U1B6J6)
